Gut microbiome atlas model msp_0784: Terpenoid backbone biosynthesis
Organism: unclassified Ruminococcaceae (metagenomic species pangenome msp_0784)
16 reactions.
The model file names no subsystems; reactions are grouped by the subsystem or pathway that their identifiers have in BiGG, VMH, KEGG or MetaCyc, so a group may be only a fragment of its pathway.

- 2 NAD + CoA + Mevalonic acid <-> 2 NADH + 2 H+ + HMG-CoA in the cytosol. (R)-Mevalonate:NAD+ oxidoreductase (CoA-acetylating) (EC 1.1.1.88), no gene assigned.
- ATP + 5-phosphomevalonate <-> ADP + 5-diphosphomevalonate in the cytosol. ATP:(R)-5-phosphomevalonate phosphotransferase (EC 2.7.4.2), no gene assigned.
- ATP + 5-diphosphomevalonate -> ADP + Phosphate + CO2 + Isopentenyldiphosphate in the cytosol. ATP:(R)-5-diphosphomevalonate carboxy-lyase (dehydrating) (EC 4.1.1.33), no gene assigned.
- Isopentenyldiphosphate <-> DMAPP in the cytosol. Isopentenyl-diphosphate delta3-delta2-isomerase (EC 5.3.3.2), no gene assigned.
- Isopentenyldiphosphate + DMAPP -> PPi + Geranyldiphosphate in the cytosol. Dimethylallyl-diphosphate:isopentenyl-diphosphate (EC 2.5.1.1, 2.5.1.10, 2.5.1.29), no gene assigned.
- Isopentenyldiphosphate + Geranyldiphosphate -> PPi + Farnesyldiphosphate in the cytosol. Geranyl-diphosphate:isopentenyl-diphosphate geranyltrans-transferase (EC 2.5.1.1, 2.5.1.10, 2.5.1.29), no gene assigned.
- Isopentenyldiphosphate + Farnesyldiphosphate -> PPi + Geranylgeranyl diphosphate in the cytosol. trans,trans-Farnesyl-diphosphate:isopentenyl-diphosphate (EC 2.5.1.29), no gene assigned.
- 3 Isopentenyldiphosphate + Farnesyldiphosphate -> 3 PPi + all-trans-Hexaprenyl diphosphate in the cytosol. Hexaprenyl-pyrophosphate-synthase (EC 2.5.1.83), no gene assigned.
- 7 Isopentenyldiphosphate + trans,trans,cis-Geranylgeranyl diphosphate -> 7 PPi + Bactoprenyl diphosphate in the cytosol. di-trans,poly-cis-Decaprenyl-diphosphate:isopentenyl-diphosphate (EC 2.5.1.31), no gene assigned.
- CTP + 2-C-methyl-D-erythritol4-phosphate <-> PPi + 4--cytidine5-diphospho-2-C-methyl-D-erythritol in the cytosol. CTP: 2-C-Methyl-D-erythritol 4-phosphate cytidylyltransferase (EC 2.7.7.60), no gene assigned.
- ATP + 4--cytidine5-diphospho-2-C-methyl-D-erythritol <-> ADP + 2-phospho-4--cytidine5-diphospho-2-C-methyl-D-erythritol in the cytosol. ATP: 4-(Cytidine 5'-diphospho)-2-C-methyl-D-erythritol (EC 2.7.1.148), no gene assigned.
- CMP + 2-C-methyl-D-erythritol2-4-cyclodiphosphate -> 2-phospho-4--cytidine5-diphospho-2-C-methyl-D-erythritol in the cytosol. 2-Phospho-4-(cytidine 5'-diphospho)-2-C-methyl-D-erythritol (EC 4.6.1.12), no gene assigned.
- NADP + 2-C-methyl-D-erythritol4-phosphate <-> NADPH + H+ + 1-deoxy-D-xylulose5-phosphate in the cytosol. 1-Deoxy-D-xylulose-5-phosphate isomeroreductase (EC 1.1.1.267), no gene assigned.
- 2-C-methyl-D-erythritol2-4-cyclodiphosphate + 2 Reducedferredoxin <-> H2O + 1-Hydroxy-2-methyl-2-butenyl 4-diphosphate + 2 Oxidizedferredoxin in the cytosol. (E)-4-hydroxy-3-methylbut-2-en-1-yl-diphosphate:oxidized ferredoxinoxidoreductase (hydrating) (EC 1.17.7.1), no gene assigned.
- NADPH + H+ + 1-Hydroxy-2-methyl-2-butenyl 4-diphosphate -> H2O + NADP + Isopentenyldiphosphate in the cytosol. isopentenyl-diphosphate:NAD(P)+ oxidoreductase (EC 1.17.1.2), no gene assigned.
- NADH + H+ + 1-Hydroxy-2-methyl-2-butenyl 4-diphosphate -> H2O + NAD + DMAPP in the cytosol. 1-hydroxy-2-methyl-2-(E)-butenyl 4-diphosphate reductase (dmpp) (EC 1.17.1.2), no gene assigned.